# Notch signaling pathway - Chamaea fasciata (wrentit)
KEGG pathway cfai04330
Organism: Chamaea fasciata (wrentit) (Eukaryotes > Animals > Birds > Passeriformes)
Genes are placed on KEGG's reference pathway by orthology. The organism may not use every step.
Only part of this genome's gene assignments is listed here.
Class: Environmental Information Processing > Signal transduction

The Notch signaling pathway is an evolutionarily conserved, intercellular signaling mechanism essential for proper embryonic development in all metazoan organisms in the Animal kingdom. The Notch proteins (Notch1-Notch4 in vertebrates) are single-pass receptors that are activated by the Delta (or Delta-like) and Jagged/Serrate families of membrane-bound ligands. They are transported to the plasma membrane as cleaved, but otherwise intact polypeptides. Interaction with ligand leads to two additional proteolytic cleavages that liberate the Notch intracellular domain (NICD) from the plasma membrane. The NICD translocates to the nucleus, where it forms a complex with the DNA binding protein CSL, displacing a histone deacetylase (HDAc)-co-repressor (CoR) complex from CSL. Components of an activation complex, such as MAML1 and histone acetyltransferases (HATs), are recruited to the NICD-CSL complex, leading to the transcriptional activation of Notch target genes.

[Interactions and regulation (reference wiring, genes placed by orthology)]
* MFNG/LFNG/RFNG activates and inhibits NOTCH1/NOTCH2.
* NOTCH1/NOTCH2 activates DTX4/DTX1/DTX2.
* NOTCH1/NOTCH2 is linked to RBPJ/RBPJL via Notch intracellular domain.
* RBPJ/RBPJL induces expression of HES1 group (HES1, HES4, HES5, 136300540 [HES5]) and HEY1/HEYL.
* RBPJ/RBPJL binds SNW1.
* DLL1/DLL4 activates NOTCH1/NOTCH2.
* JAG1/JAG2 activates and inhibits NOTCH1/NOTCH2.
* ADAM17 activates NOTCH1/NOTCH2.
* NUMB inhibits NOTCH1/NOTCH2.
* ITCH inhibits NOTCH1/NOTCH2 by ubiquitination.
* The complex of APH1A + PSEN1/PSEN2 + NCSTN activates NOTCH1/NOTCH2.
* EP300 group (EP300, CREBBP, KAT2B, KAT2A) activates RBPJ/RBPJL.
* DVL3/DVL1 inhibits NOTCH1/NOTCH2.
* SPEN inhibits RBPJ/RBPJL.
* The complex of HDAC2/HDAC1 + CTBP1/CTBP2/136297430 [CTBP] inhibits RBPJ/RBPJL.
* HES1/HES4 inhibits RBPJ/RBPJL.
* HDAC2/HDAC1 inhibits RBPJ/RBPJL.
* The complex of HDAC2/HDAC1 + NCOR2 inhibits RBPJ/RBPJL.
* ATXN1/ATXN1L inhibits RBPJ/RBPJL.

[Genes]
* DVL3 (136295125): segment polarity protein dishevelled [K02353]
* DVL1 (136300459): segment polarity protein dishevelled [K02353]
* NOTCH1 (136299692): Notch 1 [K02599]
* CTBP1 (136290905): C-terminal binding protein [K04496; EC 1.1.1.428]
* CTBP2 (136293770): C-terminal binding protein [K04496; EC 1.1.1.428]
* 136297430: C-terminal binding protein [K04496; EC 1.1.1.428]
* EP300 (136289921): E1A/CREB-binding protein [K04498; EC 2.3.1.48]
* CREBBP (136297976): E1A/CREB-binding protein [K04498; EC 2.3.1.48]
* PSEN1 (136292445): presenilin 1 [K04505; EC 3.4.23.-]
* PSEN2 (136286504): presenilin 2 [K04522; EC 3.4.23.-]
* ITCH (136298123): E3 ubiquitin-protein ligase Itchy [K05632; EC 2.3.2.26]
* MFNG (136289856): fringe [K05948; EC 2.4.1.222]
* LFNG (136297618): fringe [K05948; EC 2.4.1.222]
* RFNG (136299324): fringe [K05948; EC 2.4.1.222]
* DLL1 (136286772): delta [K06051]
* DLL4 (136292393): delta [K06051]
* JAG1 (136286347): jagged-1 [K06052]
* RBPJ (136291018): recombining binding protein suppressor of hairless [K06053]
* RBPJL (136298207): recombining binding protein suppressor of hairless [K06053]
* HES1 (136295070): hairy and enhancer of split 1 [K06054]
* HES4 (136300506): hairy and enhancer of split 1 [K06054]
* 136300540: hairy and enhancer of split 5 [K06055]
* HES5 (136300545): hairy and enhancer of split 5 [K06055]
* NUMB (136292444): numb [K06057]
* DTX4 (136291966): deltex [K06058; EC 2.3.2.27]
* DTX1 (136298819): deltex [K06058; EC 2.3.2.27]
* DTX2 (136299740): deltex [K06058; EC 2.3.2.27]
* ADAM17 (136287297): disintegrin and metalloproteinase domain-containing protein 17 [K06059; EC 3.4.24.86]
* KAT2B (136295913): histone acetyltransferase [K06062; EC 2.3.1.48]
* KAT2A (136301927): histone acetyltransferase [K06062; EC 2.3.1.48]
* SNW1 (136292624): SNW domain-containing protein 1 [K06063]
* NCOR2 (136298580): nuclear receptor co-repressor 2 [K06065]
* HDAC2 (136287048): histone deacetylase 1/2 [K06067; EC 3.5.1.98]
* HDAC1 (136301351): histone deacetylase 1/2 [K06067; EC 3.5.1.98]
* NCSTN (136303188): nicastrin [K06171]
* APH1A (136303182): gamma-secretase subunit APH-1 [K06172]
* HEY1 (136287246): hairy and enhancer of split related with YRPW motif [K09091]
* HEYL (136301448): hairy and enhancer of split related with YRPW motif [K09091]
* NOTCH2 (136294367): Notch 2 [K20994]
* JAG2 (136292773): jagged-2 [K21635]
* ATXN1 (136292652): ataxin-1 [K23616]
* ATXN1L (136295699): ataxin-1 [K23616]
* SPEN (136300406): Msx2-interacting protein [K25100]
